Arginine and proline metabolism in Acinetobacter nectaris CIP 110549
Subsystem of EMBL GEMs Acinetobacter nectaris CIP 110549, a genome-scale metabolic model of Acinetobacter nectaris CIP 110549. It holds 26 reactions and 24 genes.
The model file names no subsystems; reactions are grouped by the subsystem or pathway that their identifiers have in BiGG, VMH, KEGG or MetaCyc, so a group may be only a fragment of its pathway.

1. 4-aminobutyrate transaminase, EC 2.6.1.19
   4-Aminobutanoate + 2-Oxoglutarate => L-Glutamate + Succinic semialdehyde  (cytosol)
   Genes: WP_023273018.1 or WP_023273266.1

2. N-acetylglutamate synthase, EC 2.3.1.1
   Acetyl-CoA + L-Glutamate => N-Acetyl-L-glutamate + Coenzyme A + H+  (cytosol)
   Genes: WP_023272834.1 or WP_023273327.1

3. Acetylglutamate kinase, EC 2.7.2.8
   N-Acetyl-L-glutamate + ATP => N-Acetyl-L-glutamyl 5-phosphate + ADP  (cytosol)
   Genes: WP_023272681.1

4. N-acetyl-g-glutamyl-phosphate reductase, EC 1.2.1.38
   N-Acetyl-L-glutamate 5-semialdehyde + Nicotinamide adenine dinucleotide phosphate + Phosphate <=> N-Acetyl-L-glutamyl 5-phosphate + H+ + Nicotinamide adenine dinucleotide phosphate - reduced  (cytosol)
   Genes: WP_023272174.1

5. Acetylornithine transaminase, EC 2.6.1.11
   N2-Acetyl-L-ornithine + 2-Oxoglutarate <=> N-Acetyl-L-glutamate 5-semialdehyde + L-Glutamate  (cytosol)
   Genes: WP_023273609.1 or WP_023273930.1

6. N-acetylornithine deacetylase
   N-Acetyl-L-glutamate 5-semialdehyde + H2O => Acetate + L-Glutamate 5-semialdehyde  (cytosol)
   Genes: WP_023274114.1

7. L-glutamate 5-semialdehyde dehydratase (spontaneous)
   L-Glutamate 5-semialdehyde => 1-Pyrroline-5-carboxylate + H+ + H2O  (cytosol)
   Genes: none (spontaneous)

8. 1-pyrroline-5-carboxylate dehydrogenase, EC 1.5.1.12
   1-Pyrroline-5-carboxylate + 2 H2O + Nicotinamide adenine dinucleotide => L-Glutamate + H+ + Nicotinamide adenine dinucleotide - reduced  (cytosol)
   Genes: WP_023272452.1

9. Glutamate 5-kinase, EC 2.7.2.11
   ATP + L-Glutamate => ADP + L-Glutamate 5-phosphate  (cytosol)
   Genes: WP_023272159.1

10. Glutamate-5-semialdehyde dehydrogenase, EC 1.2.1.41
   L-Glutamate 5-phosphate + H+ + Nicotinamide adenine dinucleotide phosphate - reduced => L-Glutamate 5-semialdehyde + Nicotinamide adenine dinucleotide phosphate + Phosphate  (cytosol)
   Genes: WP_023272778.1

11. Pyrroline-5-carboxylate reductase, EC 1.5.1.2
   1-Pyrroline-5-carboxylate + 2 H+ + Nicotinamide adenine dinucleotide phosphate - reduced => Nicotinamide adenine dinucleotide phosphate + L-Proline  (cytosol)
   Genes: WP_023271917.1 or WP_023272607.1

12. Proline dehydrogenase, EC 1.5.99.8
   Flavin adenine dinucleotide oxidized + L-Proline => 1-Pyrroline-5-carboxylate + Flavin adenine dinucleotide reduced + H+  (cytosol)
   Genes: WP_023272452.1

13. Succinate-semialdehyde dehydrogenase (NAD), EC 1.2.1.24
   H2O + Nicotinamide adenine dinucleotide + Succinic semialdehyde => 2 H+ + Nicotinamide adenine dinucleotide - reduced + Succinate  (cytosol)
   Genes: WP_023272424.1 or WP_023273267.1 or WP_023273328.1

14. Succinate-semialdehyde dehydrogenase (NADP), EC 1.2.1.79
   H2O + Nicotinamide adenine dinucleotide phosphate + Succinic semialdehyde => 2 H+ + Nicotinamide adenine dinucleotide phosphate - reduced + Succinate  (cytosol)
   Genes: WP_023273267.1 or WP_023273328.1

15. Acetylornithine deacetylase, EC 3.5.1.16
   N2-Acetyl-L-ornithine + H2O => Acetate + Ornithine  (cytosol)
   Genes: WP_023274114.1

16. Ornithine carbamoyltransferase, EC 2.1.3.3
   Carbamoyl phosphate + Ornithine <=> L-Citrulline + H+ + Phosphate  (cytosol)
   Genes: WP_023271951.1

17. Argininosuccinate synthase, EC 6.3.4.5
   L-Aspartate + ATP + L-Citrulline => AMP + N(omega)-(L-Arginino)succinate + H+ + Diphosphate  (cytosol)
   Genes: WP_023272579.1

18. Argininosuccinate lyase, EC 4.3.2.1
   N(omega)-(L-Arginino)succinate <=> L-Arginine + Fumarate  (cytosol)
   Genes: WP_023272579.1 or WP_023273543.1

19. Arginine succinyltransferase, EC 2.3.1.109
   L-Arginine + Succinyl-CoA => Coenzyme A + H+ + N2-Succinyl-L-arginine  (cytosol)

20. Succinylarginine dihydrolase, EC 3.5.3.23
   2 H+ + 2 H2O + N2-Succinyl-L-arginine => CO2 + 2 Ammonium + N2-Succinyl-L-ornithine  (cytosol)
   Genes: WP_023273609.1

21. Succinylornithine transaminase, EC 2.6.1.81
   2-Oxoglutarate + N2-Succinyl-L-ornithine => L-Glutamate + N2-Succinyl-L-glutamate 5-semialdehyde  (cytosol)
   Genes: WP_023273609.1

22. Succinylglutamic semialdehyde dehydrogenase, EC 1.2.1.71
   H2O + Nicotinamide adenine dinucleotide + N2-Succinyl-L-glutamate 5-semialdehyde => 2 H+ + Nicotinamide adenine dinucleotide - reduced + N2-Succinyl-L-glutamate  (cytosol)

23. Succinylglutamate desuccinylase, EC 3.5.1.96
   H2O + N2-Succinyl-L-glutamate => L-Glutamate + Succinate  (cytosol)

24. Ornithine transaminase, EC 2.6.1.13
   2-Oxoglutarate + Ornithine => L-Glutamate + L-Glutamate 5-semialdehyde  (cytosol)
   Genes: WP_023273018.1 or WP_023273930.1

25. Aminopeptidase (pro-gly)
   H2O + L-Prolinylglycine => Glycine + L-Proline  (cytosol)
   Genes: WP_023271939.1 or WP_023273569.1

26. Carbamoyl-phosphate synthase (glutamine-hydrolysing), EC 6.3.5.5
   2 ATP + L-Glutamine + H2O + Bicarbonate => 2 ADP + Carbamoyl phosphate + L-Glutamate + 2 H+ + Phosphate  (cytosol)
   Genes: WP_023273719.1 or WP_023273720.1 or (WP_023273719.1 and WP_023273720.1)